Iron-sulfur cluster biosynthesis in Hymenobacter metallicola

Class: Cofactor biosynthesis. Proteins placed by automatic annotation (unreviewed entries).

Member: cysteine desulfurase (EC 2.8.1.7). Genes: iscS (E5K02_01010, A0A4Z0QEC1)
  (sulfur carrier)-H + L-cysteine = (sulfur carrier)-SH + L-alanine [RHEA:43892]
